Tetrahydrofolate interconversion in Spirochaeta lutea

Class: One-carbon metabolism. Proteins placed by automatic annotation (unreviewed entries).

Member: glycine hydroxymethyltransferase (EC 2.1.2.1). Genes: glyA (DC28_14890, A0A098QTQ5)
  (6R)-5,10-methylene-5,6,7,8-tetrahydrofolate + glycine + H2O = (6S)-5,6,7,8-tetrahydrofolate + L-serine [RHEA:15481]
Member: methylenetetrahydrofolate reductase (NADH) (EC 1.5.1.54); methylenetetrahydrofolate reductase [NAD(P)H] (EC 1.5.1.20). Genes: DC28_09760 (A0A098QYK2)
  (6S)-5-methyl-5,6,7,8-tetrahydrofolate + NAD(+) = (6R)-5,10-methylene-5,6,7,8-tetrahydrofolate + NADH + H(+) [RHEA:19821]
Member: formate--tetrahydrofolate ligase (EC 6.3.4.3). Genes: fhs (DC28_10400, A0A098QVR3)
  (6S)-5,6,7,8-tetrahydrofolate + formate + ATP = (6R)-10-formyltetrahydrofolate + ADP + phosphate [RHEA:20221]
Member: methenyltetrahydrofolate cyclohydrolase (EC 3.5.4.9); methylenetetrahydrofolate dehydrogenase (NADP(+)) (EC 1.5.1.5). Genes: folD (DC28_00295, A0A098R1Q4)
  (6R)-5,10-methenyltetrahydrofolate + H2O = (6R)-10-formyltetrahydrofolate + H(+) [RHEA:23700]
  (6R)-5,10-methylene-5,6,7,8-tetrahydrofolate + NADP(+) = (6R)-5,10-methenyltetrahydrofolate + NADPH [RHEA:22812]
